Pathway: Viral life cycle - HIV-1 - Halalkalicoccus jeotgali
KEGG pathway hje03250
Organism: Halalkalicoccus jeotgali (Prokaryotes > Archaea > Methanobacteriota > Halalkalicoccus)
The steps and any description are KEGG's general ones. This genome's genes are matched to them by orthology.
Class: Genetic Information Processing > Information processing in viruses

[Genes]
- HacjB3_03615: Peptidylprolyl isomerase [K03767; EC 5.2.1.8]
- HacjB3_03900: DNA-directed RNA polymerase subunit E, RpoE2 [K15171]
- HacjB3_17808: DNA-directed RNA polymerase subunit E'' [K15171]
- HacjB3_12635: NusG antitermination factor [K15172]
